# Protein modification > phosphorylation > CAMK protein kinase superfamily > PEP carboxylase kinase (PPCK)

Organism: Actinidia chinensis
Source: MapMan bin assignment (PLAZA 5.0)

Genes assigned to this bin (3):
- Actinidia01847
- Actinidia28517
- Actinidia40054

Identifier: 18.4.5.7
Parent bin: Protein modification > phosphorylation > CAMK protein kinase superfamily
